Alanine, aspartate and glutamate metabolism - Deinococcus aquaticus
KEGG pathway daqu00250
Organism: Deinococcus aquaticus (Prokaryotes > Bacteria > Deinococcota > Deinococcus)
Genes are placed on KEGG's reference pathway by orthology. The organism may not use every step.
Class: Metabolism > Amino acid metabolism

[GABA (gamma-Aminobutyrate) shunt (module M00027, partly present)]
1) L-Glutamate => 4-Aminobutanoate. Reaction R00261. No gene is listed for this step.
2) 4-Aminobutanoate <=> Succinate semialdehyde. 4-Aminobutanoate + 2-Oxoglutarate <=> Succinate semialdehyde + L-Glutamate (R01648, EC 2.6.1.19). Catalysed by 4-aminobutyrate aminotransferase: M8445_09455.
3) Succinate semialdehyde => Succinate. Succinate semialdehyde + NAD+ + H2O <=> Succinate + NADH + H+ (R00713, EC 1.2.1.16). Catalysed by succinate-semialdehyde dehydrogenase / glutarate-semialdehyde dehydrogenase: M8445_16435. Alternatively: Succinate semialdehyde + NADP+ + H2O <=> Succinate + NADPH + H+ (R00714, EC 1.2.1.16, 1.2.1.79). Catalysed by succinate-semialdehyde dehydrogenase / glutarate-semialdehyde dehydrogenase: M8445_16435.

[Further reactions]
L-Glutamate <=> Ammonia + 2-Oxoglutarate. L-Glutamate + NAD+ + H2O <=> 2-Oxoglutarate + Ammonia + NADH + H+ (R00243, EC 1.4.1.3). Catalysed by glutamate dehydrogenase (NAD(P)+): M8445_02915, M8445_02920.
L-Glutamate <=> Ammonia + 2-Oxoglutarate. L-Glutamate + NADP+ + H2O <=> 2-Oxoglutarate + Ammonia + NADPH + H+ (R00248, EC 1.4.1.13, 1.4.1.3). Catalysed by glutamate dehydrogenase (NAD(P)+): M8445_02915, M8445_02920; glutamate synthase (NADPH) large chain: M8445_06665; glutamate synthase (NADPH) small chain: M8445_06670.
L-Glutamine + 2-Oxoglutarate => L-Glutamate. 2 L-Glutamate + NADP+ <=> L-Glutamine + 2-Oxoglutarate + NADPH + H+ (R00114, EC 1.4.1.13). Catalysed by glutamate synthase (NADPH) large chain: M8445_06665; glutamate synthase (NADPH) small chain: M8445_06670.
L-Glutamate => L-Glutamine. ATP + L-Glutamate + Ammonia <=> ADP + Orthophosphate + L-Glutamine (R00253, EC 6.3.1.2). Catalysed by glutamine synthetase: glnA (M8445_10565), M8445_10570.
L-Glutamine => Ammonia + L-Glutamate. L-Glutamine + H2O <=> L-Glutamate + Ammonia (R00256, EC 3.5.1.2, 6.3.5.5). Catalysed by carbamoyl-phosphate synthase large subunit: carB (M8445_04700); carbamoyl-phosphate synthase small subunit: carA (M8445_04625); phosphoribosylformylglycinamidine synthase subunit PurQ / glutaminase: purQ (M8445_07145).
L-Glutamine => Carbamoyl phosphate. 2 ATP + L-Glutamine + HCO3- + H2O <=> 2 ADP + Orthophosphate + L-Glutamate + Carbamoyl phosphate (R00575, EC 6.3.5.5). Catalysed by carbamoyl-phosphate synthase large subunit: carB; carbamoyl-phosphate synthase small subunit: carA.
L-Glutamine => D-Glucosamine 6-phosphate. L-Glutamine + D-Fructose 6-phosphate <=> L-Glutamate + D-Glucosamine 6-phosphate (R00768, EC 2.6.1.16). Catalysed by glutamine---fructose-6-phosphate transaminase (isomerizing): glmS (M8445_03965), M8445_16065.
L-Glutamine => 5-Phosphoribosylamine. 5-Phosphoribosylamine + Diphosphate + L-Glutamate <=> L-Glutamine + 5-Phospho-alpha-D-ribose 1-diphosphate + H2O (R01072, EC 2.4.2.14). Catalysed by amidophosphoribosyltransferase: purF (M8445_07120).
(S)-1-Pyrroline-5-carboxylate <=> L-Glutamate. (S)-1-Pyrroline-5-carboxylate + NAD+ + 2 H2O <=> L-Glutamate + NADH + H+ (R00707, EC 1.2.1.88). Catalysed by 1-pyrroline-5-carboxylate dehydrogenase: pruA (M8445_11710), M8445_12155.
(S)-1-Pyrroline-5-carboxylate <=> L-Glutamate. (S)-1-Pyrroline-5-carboxylate + NADP+ + 2 H2O <=> L-Glutamate + NADPH + H+ (R00708, EC 1.2.1.88). Catalysed by 1-pyrroline-5-carboxylate dehydrogenase: pruA, M8445_12155.
Pyruvate => L-Alanine. L-Alanine + NAD+ + H2O <=> Pyruvate + Ammonia + NADH + H+ (R00396, EC 1.4.1.1). Catalysed by alanine dehydrogenase: ald (M8445_02625).
L-Alanine => Pyruvate. L-Alanine + Glyoxylate <=> Pyruvate + Glycine (R00369, EC 2.6.1.44). Catalysed by alanine-glyoxylate transaminase / serine-glyoxylate transaminase / serine-pyruvate transaminase: M8445_12970.
L-Aspartate <=> Oxaloacetate. L-Aspartate + 2-Oxoglutarate <=> Oxaloacetate + L-Glutamate (R00355, EC 2.6.1.1). Catalysed by aspartate aminotransferase: M8445_13110.
L-Aspartate => Oxaloacetate. L-Aspartate + H2O + Oxygen <=> Oxaloacetate + Ammonia + Hydrogen peroxide (R00357, EC 1.4.3.16). Catalysed by L-aspartate oxidase: nadB (M8445_12250).
L-Asparagine => L-Aspartate. L-Asparagine + H2O <=> L-Aspartate + Ammonia (R00485, EC 3.5.1.1). Catalysed by L-asparaginase: M8445_03155.
L-Aspartate => N6-(1,2-Dicarboxyethyl)-AMP. GTP + IMP + L-Aspartate <=> GDP + Orthophosphate + N6-(1,2-Dicarboxyethyl)-AMP (R01135, EC 6.3.4.4). Catalysed by adenylosuccinate synthase: M8445_02705.
N6-(1,2-Dicarboxyethyl)-AMP => Fumarate. N6-(1,2-Dicarboxyethyl)-AMP <=> Fumarate + AMP (R01083, EC 4.3.2.2). Catalysed by adenylosuccinate lyase: purB (M8445_14645).
L-Aspartate => N-Carbamoyl-L-aspartate. Carbamoyl phosphate + L-Aspartate <=> Orthophosphate + N-Carbamoyl-L-aspartate (R01397, EC 2.1.3.2). Catalysed by aspartate carbamoyltransferase catalytic subunit: M8445_02660.
L-Aspartate => N-(L-Arginino)succinate. ATP + L-Citrulline + L-Aspartate <=> AMP + Diphosphate + N-(L-Arginino)succinate (R01954, EC 6.3.4.5). Catalysed by argininosuccinate synthase: M8445_04675.
N-(L-Arginino)succinate => Fumarate. N-(L-Arginino)succinate <=> Fumarate + L-Arginine (R01086, EC 4.3.2.1). Catalysed by argininosuccinate lyase: argH (M8445_04655).
